# Sphingolipid metabolism - Salinimicrobium sp. 3283s
KEGG pathway sazs00600
Organism: Salinimicrobium sp. 3283s (Prokaryotes > Bacteria > Bacteroidota > Salinimicrobium)
The steps and any description are KEGG's general ones. This genome's genes are matched to them by orthology.
Only part of this genome's gene assignments is listed here.
Class: Metabolism > Lipid metabolism

Reactions
Lactosylceramide => Glucosylceramide. Lactosylceramide + H2O <=> Glucosylceramide + D-Galactose (R03355, EC 3.2.1.23). Catalysed by beta-galactosidase: VS868_00745, VS868_03780.
